Organism: Natronorubrum aibiense. Proteins placed by automatic annotation (unreviewed entries).

Member: geranylgeranylglycerol-phosphate geranylgeranyltransferase (EC 2.5.1.42). Genes: GCU68_12060 (A0A5P9P4Y7)
  sn-3-O-(geranylgeranyl)glycerol 1-phosphate + (2E,6E,10E)-geranylgeranyl diphosphate = 2,3-bis-O-(geranylgeranyl)-sn-glycerol 1-phosphate + diphosphate [RHEA:18109]
Member: sn-glycerol-1-phosphate dehydrogenase (EC 1.1.1.261). Genes: egsA (GCU68_02860, A0A5P9P092)
  sn-glycerol 1-phosphate + NADP(+) = dihydroxyacetone phosphate + NADPH + H(+) [RHEA:21416]
  sn-glycerol 1-phosphate + NAD(+) = dihydroxyacetone phosphate + NADH + H(+) [RHEA:21412]
Member: phosphoglycerol geranylgeranyltransferase (EC 2.5.1.41). Genes: GCU68_01215 (A0A5P9NZD9)
  sn-glycerol 1-phosphate + (2E,6E,10E)-geranylgeranyl diphosphate = sn-3-O-(geranylgeranyl)glycerol 1-phosphate + diphosphate [RHEA:23404]
Member: CDP-2,3-bis-(O-geranylgeranyl)-sn-glycerol synthase (EC 2.7.7.67). Genes: carS (GCU68_01330, A0A5P9P7Z4)
  2,3-bis-O-(geranylgeranyl)-sn-glycerol 1-phosphate + CTP + H(+) = CDP-2,3-bis-O-(geranylgeranyl)-sn-glycerol + diphosphate [RHEA:25690]

Pathway: glycerophospholipid metabolism (membrane lipid metabolism) in Natronorubrum aibiense.
